Adenosylcobalamin biosynthesis in Paracoccus litorisediminis

Class: Cofactor biosynthesis. Proteins placed by automatic annotation (unreviewed entries).

Sub-pathway: cob(II)yrinate a,c-diamide from precorrin-2 (aerobic route)
Step 9 of 10: hydrogenobyrinic acid a,c-diamide synthase (glutamine-hydrolyzing) (EC 6.3.5.9). Genes: cobB (GL300_23120, A0A844HUF4)
  hydrogenobyrinate + 2 L-glutamine + 2 ATP + 2 H2O = hydrogenobyrinate a,c-diamide + 2 L-glutamate + 2 ADP + 2 phosphate + 2 H(+) [RHEA:12544]

Sub-pathway: adenosylcobalamin from cob(II)yrinate a,c-diamide
Step 2 of 7: corrinoid adenosyltransferase (EC 2.5.1.17). Genes: cobO (GL300_23060, A0A844HX94)
  2 cob(II)yrinate a,c diamide + reduced [electron-transfer flavoprotein] + 2 ATP = 2 adenosylcob(III)yrinate a,c-diamide + 2 triphosphate + oxidized [electron-transfer flavoprotein] + 3 H(+) [RHEA:11528]
  2 cob(II)alamin + reduced [electron-transfer flavoprotein] + 2 ATP = 2 adenosylcob(III)alamin + 2 triphosphate + oxidized [electron-transfer flavoprotein] + 3 H(+) [RHEA:28671]
Step 2 of 7: corrinoid adenosyltransferase (EC 2.5.1.17). Genes: GL300_05350 (A0A844HFR1)
  2 cob(II)alamin + reduced [electron-transfer flavoprotein] + 2 ATP = 2 adenosylcob(III)alamin + 2 triphosphate + oxidized [electron-transfer flavoprotein] + 3 H(+) [RHEA:28671]
  2 cob(II)yrinate a,c diamide + reduced [electron-transfer flavoprotein] + 2 ATP = 2 adenosylcob(III)yrinate a,c-diamide + 2 triphosphate + oxidized [electron-transfer flavoprotein] + 3 H(+) [RHEA:11528]
Step 5 of 7: adenosylcobinamide-phosphate guanylyltransferase (EC 2.7.7.62); adenosylcobinamide kinase (EC 2.7.1.156). Genes: cobU (GL300_12150, A0A844HQK4)
  adenosylcob(III)inamide phosphate + GTP + H(+) = adenosylcob(III)inamide-GDP + diphosphate [RHEA:22712]
  adenosylcob(III)inamide + ATP = adenosylcob(III)inamide phosphate + ADP + H(+) [RHEA:15769]
  adenosylcob(III)inamide + GTP = adenosylcob(III)inamide phosphate + GDP + H(+) [RHEA:15765]
Step 7 of 7: adenosylcobinamide-GDP ribazoletransferase (EC 2.7.8.26). Genes: cobS (GL300_12140, A0A844HLK8)
  alpha-ribazole + adenosylcob(III)inamide-GDP = adenosylcob(III)alamin + GMP + H(+) [RHEA:16049]
  alpha-ribazole 5'-phosphate + adenosylcob(III)inamide-GDP = adenosylcob(III)alamin 5'-phosphate + GMP + H(+) [RHEA:23560]

Not placed at a step:
Member: threonine-phosphate decarboxylase (EC 4.1.1.81). Genes: GL300_23050 (A0A844HQB2)
  O-phospho-L-threonine + H(+) = (R)-1-aminopropan-2-yl phosphate + CO2 [RHEA:11492]
Other members. Genes: cobM (GL300_23115, A0A844HP03), GL300_23100 (A0A844HQC5), cobD (GL300_23045, A0A844HSE0), cobJ (GL300_23095, A0A844HSE9), GL300_23090 (A0A844HSM3), GL300_23085 (A0A844HUR7), cobQ (GL300_23055, A0A844HX48), cbiE (GL300_23105, A0A844HX58)
